MapMan bin: Protein translocation > chloroplast > inner envelope TIC translocation system > redox regulon complex > component Tic55
Species: Trifolium pratense
Database: MapMan bin assignment (PLAZA 5.0)
Identifier: 23.1.3.5.2
Parent bin: Protein translocation > chloroplast > inner envelope TIC translocation system > redox regulon complex

Genes assigned to this bin (1):
- TPR.G1896
